A KEGG organism pathway
Organism: Saccharolobus islandicus REY15A (Prokaryotes > Archaea > Thermoproteota > Saccharolobus)
Projected from a reference pathway through KEGG orthologs, so not all of it need apply to this organism.

Reaction sequence 1
Step 1: Oxaloacetate => Phosphoenolpyruvate. GTP + Oxaloacetate <=> GDP + Phosphoenolpyruvate + CO2 (R00431, EC 4.1.1.32). Catalysed by phosphoenolpyruvate carboxykinase (GTP): SiRe_0398. Alternatively: ITP + Oxaloacetate <=> IDP + Phosphoenolpyruvate + CO2 (R00726, EC 4.1.1.32). Catalysed by phosphoenolpyruvate carboxykinase (GTP): SiRe_0398.
Step 2: Phosphoenolpyruvate <=> 2-Phospho-D-glycerate. 2-Phospho-D-glycerate <=> Phosphoenolpyruvate + H2O (R00658, EC 4.2.1.11). Catalysed by enolase 1/2/3: SiRe_1171.
Step 3: 2-Phospho-D-glycerate <=> 3-Phospho-D-glycerate (R01518, EC 5.4.2.11, 5.4.2.12). Catalysed by 2,3-bisphosphoglycerate-dependent phosphoglycerate mutase: SiRe_0052; 2,3-bisphosphoglycerate-independent phosphoglycerate mutase: SiRe_1583.
Step 4: 3-Phospho-D-glycerate <=> 3-Phospho-D-glyceroyl phosphate. ATP + 3-Phospho-D-glycerate <=> ADP + 3-Phospho-D-glyceroyl phosphate (R01512, EC 2.7.2.3). Catalysed by phosphoglycerate kinase: SiRe_1455.
Step 5: 3-Phospho-D-glyceroyl phosphate <=> D-Glyceraldehyde 3-phosphate. D-Glyceraldehyde 3-phosphate + Orthophosphate + NAD+ <=> 3-Phospho-D-glyceroyl phosphate + NADH + H+ (R01061, EC 1.2.1.59). Catalysed by glyceraldehyde-3-phosphate dehydrogenase (NAD(P)+) (phosphorylating): SiRe_1456. Alternatively: D-Glyceraldehyde 3-phosphate + Orthophosphate + NADP+ <=> 3-Phospho-D-glyceroyl phosphate + NADPH + H+ (R01063, EC 1.2.1.59). Catalysed by glyceraldehyde-3-phosphate dehydrogenase (NAD(P)+) (phosphorylating): SiRe_1456.
Step 6: D-Glyceraldehyde 3-phosphate <=> Glycerone phosphate (R01015, EC 5.3.1.1). Catalysed by triosephosphate isomerase (TIM): SiRe_2615.
Step 7: Glycerone phosphate + D-Glyceraldehyde 3-phosphate <=> D-Fructose 1,6-bisphosphate. D-Fructose 1,6-bisphosphate <=> Glycerone phosphate + D-Glyceraldehyde 3-phosphate (R01068, EC 4.1.2.13). Catalysed by fructose 1,6-bisphosphate aldolase/phosphatase: SiRe_1711; fructose-bisphosphate aldolase, class I: SiRe_2016.
Step 8: D-Fructose 1,6-bisphosphate => D-Fructose 6-phosphate. D-Fructose 1,6-bisphosphate + H2O <=> D-Fructose 6-phosphate + Orthophosphate (R00762, EC 3.1.3.11). Catalysed by fructose 1,6-bisphosphate aldolase/phosphatase: SiRe_1711.

Reaction sequence 2 (genes listed for only part of it)
Step 1: alpha-D-Glucose => alpha-D-Glucose 6-phosphate. Reaction R01786 or R02189 or R09085. No gene is listed for this step.
Step 2: alpha-D-Glucose 6-phosphate <=> D-Fructose 6-phosphate (R13199, EC 5.3.1.9). Catalysed by glucose/mannose-6-phosphate isomerase: SiRe_0091.
Step 3: D-Fructose 6-phosphate => D-Fructose 1,6-bisphosphate. Reaction R00756 or R05805. No gene is listed for this step.
Step 4: D-Fructose 1,6-bisphosphate <=> Glycerone phosphate + D-Glyceraldehyde 3-phosphate. Reaction R01068 (SiRe_1711, SiRe_2016), as in step 7 of reaction sequence 1.
Step 5: Glycerone phosphate <=> D-Glyceraldehyde 3-phosphate. Reaction R01015 (SiRe_2615), as in step 6 of reaction sequence 1.
Step 6: D-Glyceraldehyde 3-phosphate <=> 3-Phospho-D-glyceroyl phosphate. Reaction R01061 (SiRe_1456), as in step 5 of reaction sequence 1. Alternatively: Reaction R01063 (SiRe_1456), as in step 5 of reaction sequence 1.
Step 7: 3-Phospho-D-glyceroyl phosphate <=> 3-Phospho-D-glycerate. Reaction R01512 (SiRe_1455), as in step 4 of reaction sequence 1.
Step 8: 3-Phospho-D-glycerate <=> 2-Phospho-D-glycerate. Reaction R01518 (SiRe_0052, SiRe_1583), as in step 3 of reaction sequence 1.
Step 9: 2-Phospho-D-glycerate <=> Phosphoenolpyruvate. Reaction R00658 (SiRe_1171), as in step 2 of reaction sequence 1.
Step 10: Phosphoenolpyruvate => Pyruvate. ATP + Pyruvate <=> ADP + Phosphoenolpyruvate (R00200, EC 2.7.1.40). Catalysed by pyruvate kinase: SiRe_1105.

Further reactions
  Pyruvate <=> Acetyl-CoA. 2 Reduced ferredoxin + Acetyl-CoA + CO2 + 2 H+ <=> 2 Oxidized ferredoxin + Pyruvate + CoA (R01196, EC 1.2.7.1, 1.2.7.11). Catalysed by pyruvate ferredoxin oxidoreductase alpha subunit: SiRe_0339, SiRe_2380; pyruvate ferredoxin oxidoreductase beta subunit: SiRe_0338, SiRe_0363, SiRe_2379; pyruvate ferredoxin oxidoreductase delta subunit: SiRe_0340, SiRe_0365, SiRe_2381; pyruvate ferredoxin oxidoreductase gamma subunit: SiRe_0366, SiRe_2382; 2-oxoglutarate/2-oxoacid ferredoxin oxidoreductase subunit alpha: SiRe_2456; 2-oxoglutarate/2-oxoacid ferredoxin oxidoreductase subunit beta: SiRe_2457.
  Enzyme N6-(dihydrolipoyl)lysine <=> Enzyme N6-(lipoyl)lysine. Enzyme N6-(dihydrolipoyl)lysine + NAD+ <=> Enzyme N6-(lipoyl)lysine + NADH + H+ (R07618, EC 1.8.1.4). Catalysed by dihydrolipoyl dehydrogenase: SiRe_0979, SiRe_2640.
  alpha-D-Glucose <=> beta-D-Glucose (R01602, EC 5.1.3.3). Catalysed by aldose 1-epimerase: SiRe_2370.
  alpha-D-Glucose 6-phosphate <=> beta-D-Glucose 6-phosphate (R02739, EC 5.3.1.9). Catalysed by glucose/mannose-6-phosphate isomerase: SiRe_0091.
  alpha-D-Glucose 6-phosphate <=> beta-D-Fructose 6-phosphate (R02740, EC 5.3.1.9). Catalysed by glucose/mannose-6-phosphate isomerase: SiRe_0091.
  D-Glyceraldehyde 3-phosphate => 3-Phospho-D-glycerate. D-Glyceraldehyde 3-phosphate + NADP+ + H2O <=> 3-Phospho-D-glycerate + NADPH + H+ (R01058, EC 1.2.1.90). Catalysed by glyceraldehyde-3-phosphate dehydrogenase [NAD(P)+]: SiRe_2042.
  D-Glyceraldehyde 3-phosphate => 3-Phospho-D-glycerate. D-Glyceraldehyde 3-phosphate + NAD+ + H2O <=> 3-Phospho-D-glycerate + NADH + H+ (R10860, EC 1.2.1.90). Catalysed by glyceraldehyde-3-phosphate dehydrogenase [NAD(P)+]: SiRe_2042.
  Pyruvate <=> Phosphoenolpyruvate. ATP + Pyruvate + H2O <=> AMP + Phosphoenolpyruvate + Orthophosphate (R00199, EC 2.7.9.2). Catalysed by pyruvate, water dikinase: SiRe_1199.
  Acetyl-CoA => Acetate. ATP + Acetate + CoA <=> ADP + Acetyl-CoA + Orthophosphate (R00229, EC 6.2.1.13). Catalysed by acetate---CoA ligase (ADP-forming): SiRe_0652.
  Acetate => Acetyl-CoA. ATP + Acetate + CoA <=> AMP + Diphosphate + Acetyl-CoA (R00235, EC 6.2.1.1). Catalysed by acetyl-CoA synthetase: SiRe_0033, SiRe_0686, SiRe_0711, SiRe_0724, SiRe_0739, SiRe_2338.
  Ethanol <=> Acetaldehyde. Ethanol + NAD+ <=> Acetaldehyde + NADH + H+ (R00754, EC 1.1.1.1). Catalysed by alcohol dehydrogenase, propanol-preferring: SiRe_0296, SiRe_0397.
  D-Glucose 1-phosphate <=> alpha-D-Glucose 6-phosphate (R00959, EC 5.4.2.2). Catalysed by phosphomannomutase / phosphoglucomutase: SiRe_1800.

Compounds on the reference map, across all species
Pyruvate; Acetyl-CoA; D-Glucose; Acetate; Oxaloacetate; Thiamin diphosphate; Phosphoenolpyruvate; Acetaldehyde; D-Fructose 6-phosphate; D-Glucose 1-phosphate; Glycerone phosphate; D-Glyceraldehyde 3-phosphate; (S)-Lactate; 3-Phospho-D-glycerate; beta-D-Glucose; 3-Phospho-D-glyceroyl phosphate; alpha-D-Glucose; D-Fructose 1,6-bisphosphate; Ethanol; 2-Phospho-D-glycerate; alpha-D-Glucose 6-phosphate; 2,3-Bisphospho-D-glycerate; beta-D-Glucose 6-phosphate; Salicin; 2-(alpha-Hydroxyethyl)thiamine diphosphate; Arbutin; Arbutin 6-phosphate; Salicin 6-phosphate; Enzyme N6-(lipoyl)lysine; Enzyme N6-(dihydrolipoyl)lysine; [Dihydrolipoyllysine-residue acetyltransferase] S-acetyldihydrolipoyllysine

This pathway is Glycolysis / Gluconeogenesis - Saccharolobus islandicus REY15A.
KEGG pathway sir00010
Class: Metabolism > Carbohydrate metabolism

Glycolysis is the process of converting glucose into pyruvate and generating small amounts of ATP (energy) and NADH (reducing power). It is a central pathway that produces important precursor metabolites: six-carbon compounds of glucose-6P and fructose-6P and three-carbon compounds of glycerone-P, glyceraldehyde-3P, glycerate-3P, phosphoenolpyruvate, and pyruvate. Acetyl-CoA, another important precursor metabolite, is produced by oxidative decarboxylation of pyruvate. When the enzyme genes of this pathway are examined in completely sequenced genomes, the reaction steps of three-carbon compounds from glycerone-P to pyruvate form a conserved core module, which is found in almost all organisms and which sometimes contains operon structures in bacterial genomes. Gluconeogenesis is a synthesis pathway of glucose from noncarbohydrate precursors. It is essentially a reversal of glycolysis with minor variations of alternative paths.

Modules complete in this genome
  Glycolysis, core module involving three-carbon compounds (M00002)
  Gluconeogenesis, oxaloacetate => fructose-6P (M00003)
  Pyruvate oxidation, pyruvate => acetyl-CoA (M00307)

Related pathways
  Citrate cycle (TCA cycle); Pentose phosphate pathway; Starch and sucrose metabolism; Pyruvate metabolism; Propanoate metabolism; Carbon fixation by Calvin cycle
